Glycogen biosynthesis in Microbacterium ginsengiterrae

Class: Glycan biosynthesis. Proteins placed by automatic annotation (unreviewed entries).

Member: glucose-1-phosphate adenylyltransferase (EC 2.7.7.27). Genes: glgC (HD600_002551, A0A7W9CEB4)
  alpha-D-glucose 1-phosphate + ATP + H(+) = ADP-alpha-D-glucose + diphosphate [RHEA:12120]
Other members. Genes: glgB (HD600_002799, A0A7W9CFK8)
